S-adenosyl-L-methionine biosynthesis in Sutcliffiella cohnii

Class: Amino-acid biosynthesis. Proteins placed by automatic annotation (unreviewed entries).

Sub-pathway: S-adenosyl-L-methionine from L-methionine
Step 1 of 1: methionine adenosyltransferase (EC 2.5.1.6). Genes: metK (BC6307_17480, A0A223KUC8)
  L-methionine + ATP + H2O = S-adenosyl-L-methionine + phosphate + diphosphate [RHEA:21080]
